A KEGG organism pathway
Organism: Aurantimicrobium sp. MWH-Uga1 (Prokaryotes > Bacteria > Actinomycetota > Aurantimicrobium)
Genes are placed on KEGG's reference pathway by orthology. The organism may not use every step.

## Reaction sequence 1 (genes listed for only part of it)
Step 1: D-Glucose 1-phosphate => dTDP-glucose. dTTP + D-Glucose 1-phosphate <=> Diphosphate + dTDP-glucose (R02328, EC 2.7.7.24). Catalysed by glucose-1-phosphate thymidylyltransferase: rmlA (AURUGA1_01218).
Step 2: dTDP-glucose => dTDP-4-oxo-6-deoxy-D-glucose. dTDP-glucose <=> dTDP-4-oxo-6-deoxy-D-glucose + H2O (R06513, EC 4.2.1.46). Catalysed by dTDP-glucose 4,6-dehydratase: rmlB (AURUGA1_01245).
Step 3: dTDP-4-oxo-6-deoxy-D-glucose <=> dTDP-4-dehydro-beta-L-rhamnose (R06514, EC 5.1.3.13). Catalysed by dTDP-4-dehydrorhamnose 3,5-epimerase: novW (AURUGA1_01217).
Step 4: dTDP-4-dehydro-beta-L-rhamnose => dTDP-L-rhamnose. Reaction R02777. No gene is listed for this step.

## Further reactions
  D-Glucose 1-phosphate <=> D-Glucose 6-phosphate (R08639, EC 5.4.2.2). Catalysed by phosphoglucomutase: pgm (AURUGA1_00075).
  1D-myo-Inositol 3-phosphate => myo-Inositol. 1D-myo-Inositol 3-phosphate + H2O <=> myo-Inositol + Orthophosphate (R01187, EC 3.1.3.25). Catalysed by myo-inositol-1(or 4)-monophosphatase: suhB (AURUGA1_01453).
  myo-Inositol => 2,4,6/3,5-Pentahydroxycyclohexanone. myo-Inositol + NAD+ <=> 2,4,6/3,5-Pentahydroxycyclohexanone + NADH + H+ (R01183, EC 1.1.1.18). Catalysed by myo-inositol 2-dehydrogenase / D-chiro-inositol 1-dehydrogenase: iolG (AURUGA1_00442).
  D-Glucose => D-Glucose 6-phosphate. ATP + D-Glucose <=> ADP + D-Glucose 6-phosphate (R00299, EC 2.7.1.2). Catalysed by glucokinase: glkA (AURUGA1_00717).

The pathway described above: Streptomycin biosynthesis - Aurantimicrobium sp. MWH-Uga1
KEGG pathway auw00521
Class: Metabolism > Biosynthesis of other secondary metabolites

Streptomycin is an aminocyclitol-aminoglycoside antibiotic produced by Streptomyces griseus. Streptomycin consists of aminocyclitol (streptidine), 6-deoxyhexose (streptose), and N-methyl-L-glucosamine moieties, which are formed by independent biosynthetic pathways. All of the moieties are derived from D-glucose. The streptidine moiety is synthesized via myo-inositol, which is then oxidized at C-1 and transaminated to give scyllo-inosamine. After phosphorylation, the compound is transamidinated by arginine. The same procedure is repeated at the C-3 position. The streptose moiety is made from D-glucose via a dTDP-glucose pathway. The exact biosynthetic route for the N-methyl-L-glucosamine moiety is unknown, though the biosynthetic gene cluster have been proposed.
